Pathway: Valine, leucine and isoleucine degradation - Microbacterium caowuchunii
KEGG pathway mcaw00280
Organism: Microbacterium caowuchunii (Prokaryotes > Bacteria > Actinomycetota > Microbacterium)
The steps and any description are KEGG's general ones. This genome's genes are matched to them by orthology.
Class: Metabolism > Amino acid metabolism

## Leucine degradation, leucine => acetoacetate + acetyl-CoA (module M00036, partly present)
1) L-Leucine <=> 4-Methyl-2-oxopentanoate. L-Leucine + 2-Oxoglutarate <=> 4-Methyl-2-oxopentanoate + L-Glutamate (R01090, EC 2.6.1.42). Catalysed by branched-chain amino acid aminotransferase: F6J84_06360.
2) 4-Methyl-2-oxopentanoate + Enzyme N6-(lipoyl)lysine => [Dihydrolipoyllysine-residue (2-methylpropanoyl)transferase] S-(3-methylbutanoyl)dihydrolipoyllysine. 4-Methyl-2-oxopentanoate + Thiamin diphosphate <=> 3-Methyl-1-hydroxybutyl-ThPP + CO2 (R07601, EC 1.2.4.4). Catalysed by 2-oxoisovalerate dehydrogenase E1 component subunit alpha: F6J84_07460, F6J84_15100; 2-oxoisovalerate dehydrogenase E1 component subunit beta: F6J84_07465, F6J84_15095; 2-oxoisovalerate dehydrogenase E1 component: F6J84_00775. Then: 3-Methyl-1-hydroxybutyl-ThPP + Enzyme N6-(lipoyl)lysine <=> [Dihydrolipoyllysine-residue (2-methylpropanoyl)transferase] S-(3-methylbutanoyl)dihydrolipoyllysine + Thiamin diphosphate (R07602, EC 1.2.4.4). Catalysed by 2-oxoisovalerate dehydrogenase E1 component subunit alpha: F6J84_07460, F6J84_15100; 2-oxoisovalerate dehydrogenase E1 component subunit beta: F6J84_07465, F6J84_15095; 2-oxoisovalerate dehydrogenase E1 component: F6J84_00775.
3) [Dihydrolipoyllysine-residue (2-methylpropanoyl)transferase] S-(3-methylbutanoyl)dihydrolipoyllysine => 3-Methylbutanoyl-CoA + Enzyme N6-(dihydrolipoyl)lysine. 3-Methylbutanoyl-CoA + Enzyme N6-(dihydrolipoyl)lysine <=> CoA + [Dihydrolipoyllysine-residue (2-methylpropanoyl)transferase] S-(3-methylbutanoyl)dihydrolipoyllysine (R04097, EC 2.3.1.168). Catalysed by 2-oxoisovalerate dehydrogenase E2 component (dihydrolipoyl transacylase): F6J84_07470, F6J84_15090.
4) Enzyme N6-(dihydrolipoyl)lysine => Enzyme N6-(lipoyl)lysine. Enzyme N6-(dihydrolipoyl)lysine + NAD+ <=> Enzyme N6-(lipoyl)lysine + NADH + H+ (R07618, EC 1.8.1.4). Catalysed by dihydrolipoyl dehydrogenase: lpdA (F6J84_08275), lpdA (F6J84_09570).
5) From the product of step 3: 3-Methylbutanoyl-CoA => 3-Methylcrotonyl-CoA. 3-Methylbutanoyl-CoA + FAD <=> 3-Methylcrotonyl-CoA + FADH2 (R04095, EC 1.3.8.7). Catalysed by acyl-CoA dehydrogenase: F6J84_00890, F6J84_14620.
6) 3-Methylcrotonyl-CoA => 3-Methylglutaconyl-CoA. ATP + 3-Methylcrotonyl-CoA + HCO3- <=> ADP + Orthophosphate + 3-Methylglutaconyl-CoA (R04138, EC 6.4.1.4). Catalysed by 3-methylcrotonyl-CoA carboxylase beta subunit: F6J84_01625.
7) 3-Methylglutaconyl-CoA <=> (S)-3-Hydroxy-3-methylglutaryl-CoA. Reaction R02085. No gene is listed for this step.
8) (S)-3-Hydroxy-3-methylglutaryl-CoA => Acetoacetate. (S)-3-Hydroxy-3-methylglutaryl-CoA <=> Acetyl-CoA + Acetoacetate (R01360, EC 4.1.3.4). Catalysed by hydroxymethylglutaryl-CoA lyase: F6J84_01635.

## Further reactions
  Propanoyl-CoA => (S)-Methylmalonyl-CoA. ATP + Propanoyl-CoA + HCO3- <=> ADP + Orthophosphate + (S)-Methylmalonyl-CoA (R01859, EC 6.4.1.3). Catalysed by acetyl-CoA/propionyl-CoA/long-chain acyl-CoA carboxylase, biotin carboxylase, biotin carboxyl carrier protein: F6J84_01630, F6J84_11485; propionyl-CoA/long-chain acyl-CoA carboxylase carboxyl transferase subunit: F6J84_11450.
  L-Leucine <=> 4-Methyl-2-oxopentanoate. L-Leucine + H2O + NAD+ <=> 4-Methyl-2-oxopentanoate + Ammonia + NADH + H+ (R01088, EC 1.4.1.9). Catalysed by leucine dehydrogenase: F6J84_00645.
  3-Methyl-2-oxobutanoic acid + Thiamin diphosphate => 2-Methyl-1-hydroxypropyl-ThPP. 3-Methyl-2-oxobutanoic acid + Thiamin diphosphate <=> 2-Methyl-1-hydroxypropyl-ThPP + CO2 (R07599, EC 1.2.4.4). Catalysed by 2-oxoisovalerate dehydrogenase E1 component subunit alpha: F6J84_07460, F6J84_15100; 2-oxoisovalerate dehydrogenase E1 component subunit beta: F6J84_07465, F6J84_15095; 2-oxoisovalerate dehydrogenase E1 component: F6J84_00775.
  2-Methyl-1-hydroxypropyl-ThPP + Enzyme N6-(lipoyl)lysine <=> [Dihydrolipoyllysine-residue (2-methylpropanoyl)transferase] S-(2-methylpropanoyl)dihydrolipoyllysine + Thiamin diphosphate (R07600, EC 1.2.4.4). Catalysed by 2-oxoisovalerate dehydrogenase E1 component subunit alpha: F6J84_07460, F6J84_15100; 2-oxoisovalerate dehydrogenase E1 component subunit beta: F6J84_07465, F6J84_15095; 2-oxoisovalerate dehydrogenase E1 component: F6J84_00775.
  (S)-3-Methyl-2-oxopentanoic acid + Thiamin diphosphate => 2-Methyl-1-hydroxybutyl-ThPP. (S)-3-Methyl-2-oxopentanoic acid + Thiamin diphosphate <=> 2-Methyl-1-hydroxybutyl-ThPP + CO2 (R07603, EC 1.2.4.4). Catalysed by 2-oxoisovalerate dehydrogenase E1 component subunit alpha: F6J84_07460, F6J84_15100; 2-oxoisovalerate dehydrogenase E1 component subunit beta: F6J84_07465, F6J84_15095; 2-oxoisovalerate dehydrogenase E1 component: F6J84_00775.
  Enzyme N6-(lipoyl)lysine + 2-Methyl-1-hydroxybutyl-ThPP => [Dihydrolipoyllysine-residue (2-methylpropanoyl)transferase] S-(2-methylbutanoyl)dihydrolipoyllysine + Thiamin diphosphate. 2-Methyl-1-hydroxybutyl-ThPP + Enzyme N6-(lipoyl)lysine <=> [Dihydrolipoyllysine-residue (2-methylpropanoyl)transferase] S-(2-methylbutanoyl)dihydrolipoyllysine + Thiamin diphosphate (R07604, EC 1.2.4.4). Catalysed by 2-oxoisovalerate dehydrogenase E1 component subunit alpha: F6J84_07460, F6J84_15100; 2-oxoisovalerate dehydrogenase E1 component subunit beta: F6J84_07465, F6J84_15095; 2-oxoisovalerate dehydrogenase E1 component: F6J84_00775.
  [Dihydrolipoyllysine-residue (2-methylpropanoyl)transferase] S-(2-methylbutanoyl)dihydrolipoyllysine => (S)-2-Methylbutanoyl-CoA + Enzyme N6-(dihydrolipoyl)lysine. (S)-2-Methylbutanoyl-CoA + Enzyme N6-(dihydrolipoyl)lysine <=> CoA + [Dihydrolipoyllysine-residue (2-methylpropanoyl)transferase] S-(2-methylbutanoyl)dihydrolipoyllysine (R03174, EC 2.3.1.168). Catalysed by 2-oxoisovalerate dehydrogenase E2 component (dihydrolipoyl transacylase): F6J84_07470, F6J84_15090.
  (S)-2-Methylbutanoyl-CoA => 2-Methylbut-2-enoyl-CoA. (S)-2-Methylbutanoyl-CoA + Acceptor <=> 2-Methylbut-2-enoyl-CoA + Reduced acceptor (R03172, EC 1.3.8.5, 1.3.8.7). Catalysed by acyl-CoA dehydrogenase: F6J84_00890, F6J84_14620; short-chain 2-methylacyl-CoA dehydrogenase: F6J84_07480.
  2-Methylbut-2-enoyl-CoA => (2S,3S)-3-Hydroxy-2-methylbutanoyl-CoA. (2S,3S)-3-Hydroxy-2-methylbutanoyl-CoA <=> 2-Methylbut-2-enoyl-CoA + H2O (R04204, EC 4.2.1.17). Catalysed by enoyl-CoA hydratase: F6J84_13530.
  2-Methylacetoacetyl-CoA => Propanoyl-CoA + Acetyl-CoA. Propanoyl-CoA + Acetyl-CoA <=> CoA + 2-Methylacetoacetyl-CoA (R00927, EC 2.3.1.16). Catalysed by acetyl-CoA acyltransferase: F6J84_08170, F6J84_13535.
  Acetyl-CoA <=> Acetoacetyl-CoA. 2 Acetyl-CoA <=> CoA + Acetoacetyl-CoA (R00238, EC 2.3.1.16, 2.3.1.9). Catalysed by acetyl-CoA C-acetyltransferase: F6J84_06290, F6J84_14645; acetyl-CoA acyltransferase: F6J84_08170, F6J84_13535.
  [Dihydrolipoyllysine-residue (2-methylpropanoyl)transferase] S-(2-methylpropanoyl)dihydrolipoyllysine => 2-Methylpropanoyl-CoA + Enzyme N6-(dihydrolipoyl)lysine. 2-Methylpropanoyl-CoA + Enzyme N6-(dihydrolipoyl)lysine <=> CoA + [Dihydrolipoyllysine-residue (2-methylpropanoyl)transferase] S-(2-methylpropanoyl)dihydrolipoyllysine (R02662, EC 2.3.1.168). Catalysed by 2-oxoisovalerate dehydrogenase E2 component (dihydrolipoyl transacylase): F6J84_07470, F6J84_15090.
  2-Methylpropanoyl-CoA => 2-Methylprop-2-enoyl-CoA. 2-Methylpropanoyl-CoA + Acceptor <=> 2-Methylprop-2-enoyl-CoA + Reduced acceptor (R02661, EC 1.3.8.5, 1.3.8.7). Catalysed by acyl-CoA dehydrogenase: F6J84_00890, F6J84_14620; short-chain 2-methylacyl-CoA dehydrogenase: F6J84_07480.
  2-Methylprop-2-enoyl-CoA => (S)-3-Hydroxyisobutyryl-CoA. 2-Methylprop-2-enoyl-CoA + H2O <=> (S)-3-Hydroxyisobutyryl-CoA (R04224, EC 4.2.1.17). Catalysed by enoyl-CoA hydratase: F6J84_13530.
  (S)-Methylmalonate semialdehyde => Methylmalonate. (S)-Methylmalonate semialdehyde + NAD+ + H2O <=> Methylmalonate + NADH + H+ (R03869, EC 1.2.1.3). Catalysed by aldehyde dehydrogenase (NAD+): F6J84_03125, F6J84_13440.
  3-Methylcrotonyl-CoA <=> 3-Hydroxyisovaleryl-CoA. 3-Hydroxyisovaleryl-CoA <=> 3-Methylcrotonyl-CoA + H2O (R04137, EC 4.2.1.17). Catalysed by enoyl-CoA hydratase: F6J84_13530.
  Acetoacetate <=> Acetoacetyl-CoA. Succinyl-CoA + Acetoacetate <=> Succinate + Acetoacetyl-CoA (R00410, EC 2.8.3.5). Catalysed by 3-oxoacid CoA-transferase subunit A: F6J84_03115, F6J84_06280; 3-oxoacid CoA-transferase subunit B: F6J84_03110, F6J84_06285.
  L-Valine <=> 3-Methyl-2-oxobutanoic acid. L-Valine + 2-Oxoglutarate <=> 3-Methyl-2-oxobutanoic acid + L-Glutamate (R01214, EC 2.6.1.42). Catalysed by branched-chain amino acid aminotransferase: F6J84_06360.
  L-Valine <=> 3-Methyl-2-oxobutanoic acid. L-Valine + H2O + NAD+ <=> 3-Methyl-2-oxobutanoic acid + Ammonia + NADH + H+ (R01434, EC 1.4.1.9). Catalysed by leucine dehydrogenase: F6J84_00645.
  2-Methyl-3-oxopropanoate => Propanoyl-CoA. 2-Methyl-3-oxopropanoate + CoA + NAD+ <=> Propanoyl-CoA + CO2 + NADH + H+ (R00922, EC 1.2.1.27). Catalysed by malonate-semialdehyde dehydrogenase (acetylating) / methylmalonate-semialdehyde dehydrogenase: F6J84_01920.
  L-Isoleucine <=> (S)-3-Methyl-2-oxopentanoic acid. L-Isoleucine + 2-Oxoglutarate <=> (S)-3-Methyl-2-oxopentanoic acid + L-Glutamate (R02199, EC 2.6.1.42). Catalysed by branched-chain amino acid aminotransferase: F6J84_06360.
  L-3-Aminoisobutanoate <=> (S)-Methylmalonate semialdehyde. L-3-Aminoisobutanoate + 2-Oxoglutarate <=> (S)-Methylmalonate semialdehyde + L-Glutamate (R04188, EC 2.6.1.22). Catalysed by 4-aminobutyrate aminotransferase / (S)-3-amino-2-methylpropionate transaminase / 5-aminovalerate transaminase: gabT (F6J84_03285).
